Organism: Zostera marina
Source: MapMan bin assignment (PLAZA 5.0)

Genes assigned to this bin (1):
- Zosma05g26770

MapMan bin: Redox homeostasis > tocopherol biosynthesis > homogentisate phytyltransferase (VTE2/HPT)
Identifier: 10.6.3
Parent bin: Redox homeostasis > tocopherol biosynthesis
